Nucleotide excision repair - Fibrella aestuarina
KEGG pathway fae03420
Organism: Fibrella aestuarina (Prokaryotes > Bacteria > Bacteroidota > Fibrella)
Derived from the reference map by orthology, which does not show that the pathway is active here.
Class: Genetic Information Processing > Replication and repair

[Genes]
  FAES_0461: transcription-repair coupling factor [K03723; EC 5.6.2.4]
  FAES_0498: excinuclease ABC,
  FAES_3970: excinuclease ABC,
  FAES_5171: excinuclease ABC,
  FAES_5217: excinuclease ABC, [K03702]
  FAES_1941: excinuclease ABC, [K03703]
